Organism: Zea mays CML103
Source: MaizeGDB_E2P2_CML103 E2P2 pathway table (computationally predicted pathway/genome database)

Reaction steps:
1. 1-oleoyl-sn-glycerol 3-phosphate + oleoyl-CoA => bisoleoyl phosphatidate + coenzyme A (EC 2.3.1.51)
   enzyme: 1-acylglycerol-3-phosphate O-acyltransferase, encoded by Zm00021ab103380, Zm00021ab115540, Zm00021ab152790, Zm00021ab167940, Zm00021ab223860, Zm00021ab296660, Zm00021ab375800
   follows step 2
2. bisoleoyl phosphatidate + H2O => 1-oleoyl-sn-glycerol 3-phosphate + oleate + H+ (EC 3.1.1.4)
   enzyme: phospholipase A2, encoded by Zm00021ab011170, Zm00021ab011610, Zm00021ab018910, Zm00021ab025420, Zm00021ab032000, Zm00021ab038350, Zm00021ab038370, Zm00021ab038380, Zm00021ab038390, Zm00021ab051430, Zm00021ab051440, Zm00021ab055130, Zm00021ab060230, Zm00021ab096850, Zm00021ab096870, Zm00021ab096910, Zm00021ab111190, Zm00021ab115360, Zm00021ab115450, Zm00021ab120740, Zm00021ab120750, Zm00021ab136900, Zm00021ab147750, Zm00021ab168660, Zm00021ab188650, Zm00021ab192920, Zm00021ab200280, Zm00021ab202820, Zm00021ab219440, Zm00021ab221640, Zm00021ab227610, Zm00021ab263420, Zm00021ab269640, Zm00021ab293790, Zm00021ab304430, Zm00021ab319300, Zm00021ab320750, Zm00021ab443570

Genes (45): Zm00021ab103380, Zm00021ab115540, Zm00021ab152790, Zm00021ab167940, Zm00021ab223860, Zm00021ab296660, Zm00021ab375800, Zm00021ab011170, Zm00021ab011610, Zm00021ab018910, Zm00021ab025420, Zm00021ab032000, Zm00021ab038350, Zm00021ab038370, Zm00021ab038380, Zm00021ab038390, Zm00021ab051430, Zm00021ab051440, Zm00021ab055130, Zm00021ab060230, Zm00021ab096850, Zm00021ab096870, Zm00021ab096910, Zm00021ab111190, Zm00021ab115360, Zm00021ab115450, Zm00021ab120740, Zm00021ab120750, Zm00021ab136900, Zm00021ab147750, Zm00021ab168660, Zm00021ab188650, Zm00021ab192920, Zm00021ab200280, Zm00021ab202820, Zm00021ab219440, Zm00021ab221640, Zm00021ab227610, Zm00021ab263420, Zm00021ab269640, Zm00021ab293790, Zm00021ab304430, Zm00021ab319300, Zm00021ab320750, Zm00021ab443570

Pathway name: phospholipid remodeling (phosphatidate, yeast)

Identifier: PWY-7417
Pathway class: Phospholipid Biosynthesis
Linked pathways: bisoleoyl phosphatidate -> superpathway phosphatidate biosynthesis (yeast) -> diacylglycerol and triacylglycerol biosynthesis
Evidence in the reference record: experimental
References: PMID 22345606, 14321173, 31173, 14413818, 17726007, 16339082, 20332534, 22090344, 19608739, 7871882, 16135509, 16267052, 20016004, 8408076, 1767529

Summary (from the reference record of this pathway):
The homeostasis of glycerophospholipids constitutes an indispensable element for buildup, maintenance and component dynamics of cell membranes in all organisms. The many different phospholipid molecular species found in yeast basically vary in their composition of fatty acids esterified to the sn-1 and sn-2 position of a phosphorylated glycerol and a head group which can either be a choline, ethanolamine, L-serine, myo-inositol or the one phospholipid without a head group, i.e. phosphatidate (for example 1-18:1-2-18:1-phosphatidylethanolamine) [PMID 14321173, 22345606]. After the de novo synthesis of phospholipids in the Kennedy pathway (see diacylglycerol and triacylglycerol biosynthesis, phosphatidylcholine biosynthesis I) glycerophospholipids can be degraded (see triacylglycerol degradation, phospholipids degradation) and remodeled (this pathway; see also phospholipid remodeling (phosphatidylethanolamine) and phospholipid remodeling (phosphatidate, yeast)). The latter has been proposed by William E.M. Lands [PMID 14413818] who describes in the eponymous 'Lands cycle' a de-acylation-re-acylation process of phospholipids typically characterized by saturated acyl chains at the sn-1 and unsaturated acyl chains at the sn-2 position [PMID 7871882].

This remodeling process starts with the de-acylation at the sn-2 position of phospholipids catalyzed by phospholipases (e.g. phospholipase A2) generating the corresponding lyso-phospholipids. The resulting lyso-phospholipids represent the substrates for acyl-CoA dependent lyso-phospholipid acyltransferases or phospholipid transacylases which can re-acylate the sn-2 position. Generally, the Lands cycle constitutes an exchange of fatty acids at the sn-2 position which is an substantial factor in the maintenance of the homeostasis of phospholipids [PMID 17010666]. This de- and re-acylation process translates into many physiological functions, for example increasing membrane fluidity through a higher percentage of unsaturated acyl chains, re-esterification of exogenous lyso-phospholipids [PMID 17726007], buffering excess toxic fatty acids [PMID 22090344, 19608739] and maintenance of the intrinsic membrane curvature necessary to preserve membrane integrity [PMID 16339082, 31173].

Phosphatidate (PA) is a central metabolite for the biosynthesis of major phospholipids such as phosphatidylcholine (PC), phosphatidylethanolamine (PE), phosphatidylserine (PS) and phosphatidylinositol (PI) because they are synthesized through the metabolization of PA via the CDP-diacylglycerol pathway (see CDP-diacylglycerol biosynthesis I) [PMID 20332534]. It is not unexpected therefore that many of the lyso-phospholipid acyltransferases accept lyso-phosphatidate, e.g. 1-oleoyl-sn-glycerol 3-phosphate as substrate and re-esterify it to the corresponding phosphatidate molecular species, e.g. bisoleoyl phosphatidate with varying efficiency. Besides the triacylglycerol lipases TGL4p [PMID 16135509, 16267052, 20332534] and TGL5p [PMID 16135509, 20016004] which also demonstrated oleoyl-CoA:lysophosphatidate acyltransferase (LPAT) activity the major LPATs in Saccharomyces cerevisiae are SLC1p [PMID 8408076, 1767529] and LOA1p [PMID 22090344] which have both a dual location at the endoplasmatic reticulum and lipid droplets in the yeast cell. The reverse reaction, i.e. deacylation of phosphatidate by a phospholipase A2 activity as shown for TGL4p is possible but remains to be shown.
